Ammonia assimilation cycle

Organism: Avena sativa
Source: Plant Reactome R-ASA-1119443; GO: ammonia assimilation cycle (GO:0019676)

Inferred computationally, by protein orthology, from the curated rice pathway; names of forms and residue numbers follow that pathway's proteins.

Parent pathway: Inorganic nutrients metabolism

Steps (the source gives no order):

Reaction 1: Formation of L-Gln from L-Glu in cytosol
Inputs: NH3 + ATP + L-Glu
Outputs: ADP + L-Gln + Pi
Takes place in: cytosol
Catalyst: Homologues of glutamate-ammonia ligase, glutamine synthetase activity (EC 6.3.1.2)
Where:
  L-Glu = L-glutamate(1-)
  L-Gln = L-glutamine zwitterion
  Homologues of glutamate-ammonia ligase = any of AVESA.00001b.r3.4Cg0003652, AVESA.00001b.r3.5Ag0000156, AVESA.00001b.r3.1Dg0003009
Leads on, in another pathway, to: L-glutamine+2-oxaloglutarate+ 2 reduced ferredoxins->2 L-glutamate+2 oxidized ferredoxins (in Glutamate biosynthesis V); glutamate synthesis (NADH dependent) plastidic (in Glutamate biosynthesis IV)

Reaction 2: Conversion of L-Gln to L-Glu catalyzed by NADH-GOGAT
Inputs: NADH + H+ + 2OG + L-Gln
Outputs: NAD+ + L-Glu
Takes place in: plastid stroma
Catalyst: Homologues of glutamate synthase (NADH) [chloroplast stroma], glutamate synthase (NADH) activity (EC 1.4.1.14)
Where:
  2OG = 2-oxoglutarate(2-)
  Homologues of glutamate synthase (NADH) = any of AVESA.00001b.r3.3Dg0001416, AVESA.00001b.r3.3Ag0001870, AVESA.00001b.r3.3Cg0002109

Reaction 3: Conversion of L-Gln to L-Glu catalyzed by Fd-GOGAT
Inputs: 2OG + a reduced ferredoxin + L-Gln
Outputs: an oxidized ferredoxin + L-Glu
Takes place in: plastid stroma
Catalyst: Homologues of glutamate synthase (ferredoxin) [chloroplast stroma], glutamate synthase (ferredoxin) activity (EC 1.4.7.1)
Where:
  Homologues of glutamate synthase (ferredoxin) = any of AVESA.00001b.r3.2Cg0000015, AVESA.00001b.r3.6Ag0002729, AVESA.00001b.r3.4Cg0000468

Genes (9): AVESA.00001b.r3.1Dg0003009, AVESA.00001b.r3.2Cg0000015, AVESA.00001b.r3.3Ag0001870, AVESA.00001b.r3.3Cg0002109, AVESA.00001b.r3.3Dg0001416, AVESA.00001b.r3.4Cg0000468, AVESA.00001b.r3.4Cg0003652, AVESA.00001b.r3.5Ag0000156, AVESA.00001b.r3.6Ag0002729